Organism: Nocardia brasiliensis ATCC 700358 HUJEG-1, genome GCF_000250675.2 (Actinomycetota); 22 of 26 orthologous groups of one pathway present.

- AlaS, Alanyl-tRNA synthetase (COG0013; EC 6.1.1.7): O3I_RS25385 (WP_014985855.1, 395 aa), O3I_RS28610 (WP_014986496.1, 887 aa)
  tRNA(Ala) + L-alanine + ATP = L-alanyl-tRNA(Ala) + AMP + diphosphate
- AsnS, Aspartyl/asparaginyl-tRNA synthetase (COG0017; EC 6.1.1.22): O3I_RS15650 (WP_041562636.1, 333 aa), O3I_RS17380 (WP_014984257.1, 430 aa)
  tRNA(Asn) + L-asparagine + ATP = L-asparaginyl-tRNA(Asn) + AMP + diphosphate + H(+)
- ArgS, Arginyl-tRNA synthetase (COG0018; EC 6.1.1.19): O3I_RS06265 (WP_014982054.1, 552 aa), O3I_RS14535 (WP_014983687.1, 588 aa)
  tRNA(Arg) + L-arginine + ATP = L-arginyl-tRNA(Arg) + AMP + diphosphate
- AspS, Aspartyl-tRNA synthetase (COG0173; EC 6.1.1.12): O3I_RS28645 (WP_014986503.1, 597 aa)
  tRNA(Asp) + L-aspartate + ATP = L-aspartyl-tRNA(Asp) + AMP + diphosphate
- CysS, Cysteinyl-tRNA synthetase (COG0215; EC 6.1.1.16): O3I_RS02510 (WP_014981318.1, 476 aa), O3I_RS21120 (WP_014985007.1, 412 aa)
  tRNA(Cys) + L-cysteine + ATP = L-cysteinyl-tRNA(Cys) + AMP + diphosphate
- GatA, Asp-tRNAAsn/Glu-tRNAGln amidotransferase A subunit or related amidase (COG0154; EC 6.3.5.7): O3I_RS01720 (WP_014981164.1, 572 aa), O3I_RS02220 (WP_014981259.1, 491 aa), O3I_RS07115 (WP_014982223.1, 469 aa), O3I_RS07760 (WP_014982351.1, 482 aa), O3I_RS09840 (WP_237748357.1, 464 aa), O3I_RS10075 (WP_014982802.1, 461 aa), O3I_RS13910 (WP_014983562.1, 469 aa), O3I_RS16650 (WP_014984110.1, 464 aa), O3I_RS19575 (WP_014984696.1, 494 aa), O3I_RS20750 (WP_014984933.1, 481 aa), O3I_RS23095 (WP_051066730.1, 464 aa), O3I_RS24135 (WP_081594097.1, 551 aa), O3I_RS30600 (WP_202805012.1, 461 aa), O3I_RS32215 (WP_014987210.1, 490 aa)
  L-glutamyl-tRNA(Gln) + L-glutamine + ATP + H2O = L-glutaminyl-tRNA(Gln) + L-glutamate + ADP + phosphate + H(+)
- GatB, Asp-tRNAAsn/Glu-tRNAGln amidotransferase B subunit (COG0064): O3I_RS32100 (WP_014987188.1, 501 aa)
- GatC, Asp-tRNAAsn/Glu-tRNAGln amidotransferase C subunit (COG0721): O3I_RS32220 (WP_014987211.1, 99 aa)
- GRS1, Glycyl-tRNA synthetase (COG0423; EC 6.1.1.14): O3I_RS09935 (WP_014982776.1, 463 aa)
  tRNA(Gly) + glycine + ATP = glycyl-tRNA(Gly) + AMP + diphosphate
- HisS, Histidyl-tRNA synthetase (COG0124; EC 6.1.1.21): O3I_RS28700 (WP_014986514.1, 424 aa)
  tRNA(His) + L-histidine + ATP = L-histidyl-tRNA(His) + AMP + diphosphate + H(+)
- IleS, Isoleucyl-tRNA synthetase (COG0060; EC 6.1.1.5): O3I_RS10640 (WP_014982911.1, 1049 aa), O3I_RS11945 (WP_014983171.1, 1051 aa)
  tRNA(Ile) + L-isoleucine + ATP = L-isoleucyl-tRNA(Ile) + AMP + diphosphate
- LeuS, Leucyl-tRNA synthetase (COG0495; EC 6.1.1.4): O3I_RS22855 (WP_041564189.1, 661 aa), O3I_RS41185 (WP_014989008.1, 948 aa)
  tRNA(Leu) + L-leucine + ATP = L-leucyl-tRNA(Leu) + AMP + diphosphate
- LysU, Lysyl-tRNA synthetase (class II) (COG1190; EC 6.1.1.6): O3I_RS00295 (WP_237748441.1, 1097 aa), O3I_RS02325 (WP_014981281.1, 499 aa)
  tRNA(Lys) + L-lysine + ATP = L-lysyl-tRNA(Lys) + AMP + diphosphate
- MetG, Methionyl-tRNA synthetase (COG0143; EC 6.1.1.10): O3I_RS37240 (WP_272944280.1, 536 aa)
  tRNA(Met) + L-methionine + ATP = L-methionyl-tRNA(Met) + AMP + diphosphate
- PheS, Phenylalanyl-tRNA synthetase alpha subunit (COG0016; EC 6.1.1.20): O3I_RS13280 (WP_014983439.1, 353 aa), O3I_RS25730 (WP_014985924.1, 371 aa)
  tRNA(Phe) + L-phenylalanine + ATP = L-phenylalanyl-tRNA(Phe) + AMP + diphosphate + H(+)
- PheT, Phenylalanyl-tRNA synthetase beta subunit (COG0072; EC 6.1.1.20): O3I_RS13285 (WP_014983440.1, 834 aa)
  tRNA(Phe) + L-phenylalanine + ATP = L-phenylalanyl-tRNA(Phe) + AMP + diphosphate + H(+)
- ProS, Prolyl-tRNA synthetase (COG0442; EC 6.1.1.15): O3I_RS27430 (WP_014986260.1, 479 aa), O3I_RS30715 (WP_014986919.1, 585 aa)
  tRNA(Pro) + L-proline + ATP = L-prolyl-tRNA(Pro) + AMP + diphosphate
- SerS, Seryl-tRNA synthetase (COG0172; EC 6.1.1.11): O3I_RS00505 (WP_014980928.1, 420 aa)
  (1) tRNA(Ser) + L-serine + ATP = L-seryl-tRNA(Ser) + AMP + diphosphate + H(+). (2) tRNA(Sec) + L-serine + ATP = L-seryl-tRNA(Sec) + AMP + diphosphate + H(+)
- TrpS, Tryptophanyl-tRNA synthetase (COG0180; EC 6.1.1.2): O3I_RS05375 (WP_014981880.1, 343 aa)
  tRNA(Trp) + L-tryptophan + ATP = L-tryptophyl-tRNA(Trp) + AMP + diphosphate + H(+)
- TyrS, Tyrosyl-tRNA synthetase (COG0162; EC 6.1.1.1): O3I_RS10155 (WP_014982818.1, 425 aa)
  tRNA(Tyr) + L-tyrosine + ATP = L-tyrosyl-tRNA(Tyr) + AMP + diphosphate + H(+)
- ThrS, Threonyl-tRNA synthetase (COG0441; EC 6.1.1.3): O3I_RS08210 (WP_014982438.1, 405 aa), O3I_RS29090 (WP_014986594.1, 682 aa)
  tRNA(Thr) + L-threonine + ATP = L-threonyl-tRNA(Thr) + AMP + diphosphate + H(+)
- ValS, Valyl-tRNA synthetase (COG0525; EC 6.1.1.9): O3I_RS09135 (WP_081593933.1, 892 aa)
  tRNA(Val) + L-valine + ATP = L-valyl-tRNA(Val) + AMP + diphosphate
Not found in this genome: GlyS (COG0751), GlyQ (COG0752), LysS (COG1384), SepRS (COG2024)

Pathway or system: Aminoacyl-tRNA synthetases.
